XMP biosynthesis via de novo pathway in Eisenbergiella massiliensis

Class: Purine metabolism. Proteins placed by automatic annotation (unreviewed entries).

Sub-pathway: XMP from IMP
Step 1 of 1: IMP dehydrogenase (EC 1.1.1.205). Genes: guaB (DXC51_06475, A0A3E3I9J7)
  IMP + NAD(+) + H2O = XMP + NADH + H(+) [RHEA:11708]
